KBase model GCF_000023745.1: Histidine metabolism
Organism: Methylovorus glucosotrophus SIP3-4
11 reactions and 14 genes.
The model file names no subsystems; reactions are grouped by the subsystem or pathway that their identifiers have in BiGG, VMH, KEGG or MetaCyc, so a group may be only a fragment of its pathway.

- 2-Oxoglutarate + L-histidinol-phosphate <=> L-Glutamate + imidazole acetol-phosphate in the cytosol. 5-Amino-2-oxopentanoate:2-oxoglutarate aminotransferase (EC 2.6.1.9), encoded by MSIP34_RS01390 and MSIP34_RS07790. KEGG R03243.
- ATP + PRPP => PPi + H+ + Phosphoribosyl-ATP in the cytosol. 1-(5-phospho-D-ribosyl)-ATP:diphosphate phospho-alpha-D-ribosyl-transferase (EC 2.4.2.17), encoded by MSIP34_RS01380 or MSIP34_RS08550. KEGG R01071.
- H2O + Phosphoribosyl-ATP => PPi + 2 H+ + Phosphoribosyl-AMP in the cytosol. Phosphoribosyl-ATP pyrophosphohydrolase (EC 3.6.1.31), encoded by MSIP34_RS01425 and MSIP34_RS01420. KEGG R04035.
- H2O + Phosphoribosyl-AMP <=> phosphoribosylformiminoaicar-phosphate in the cytosol. 1-(5-phospho-D-ribosyl)-AMP 1,6-hydrolase (EC 3.5.4.19), encoded by MSIP34_RS01425 and MSIP34_RS01420. KEGG R04037.
- H+ + phosphoribosylformiminoaicar-phosphate <=> phosphoribulosylformimino-AICAR-phosphate in the cytosol. N-(5'-Phospho-D-ribosylformimino)-5-amino-1- (5''-phospho-D-ribosyl)-4-imidazolecarboxamide ketol-isomerase (EC 5.3.1.16), encoded by MSIP34_RS01410. KEGG R04640.
- L-Glutamine + phosphoribulosylformimino-AICAR-phosphate => L-Glutamate + 2 H+ + D-erythro-imidazol-glycerol-phosphate + AICAR in the cytosol. Imidazole-glycerol-3-phosphate synthase (EC 2.4.2.-, 4.1.3.-, 4.3.2.10), encoded by MSIP34_RS01405 and MSIP34_RS01415. KEGG R04558.
- D-erythro-imidazol-glycerol-phosphate => H2O + imidazole acetol-phosphate in the cytosol. D-erythro-1-(Imidazol-4-yl)glycerol 3-phosphate hydro-lyase (EC 4.2.1.19), encoded by MSIP34_RS01400. KEGG R03457.
- H2O + L-histidinol-phosphate => Phosphate + L-Histidinol in the cytosol. L-Histidinol-phosphate phosphohydrolase (EC 3.1.3.15), encoded by MSIP34_RS10705. KEGG R03013.
- NAD + L-Histidinol <=> NADH + H+ + L-Histidinal in the cytosol. L-Histidinol:NAD+ oxidoreductase (EC 1.1.1.23), encoded by MSIP34_RS01385. KEGG R03012.
- H2O + NAD + L-Histidinal => NADH + 2 H+ + L-Histidine in the cytosol. L-Histidinal:NAD+ oxidoreductase (EC 1.1.1.23), encoded by MSIP34_RS01385. KEGG R01163.
- H2O + NAD + Imidazole acetaldehyde => NADH + 2 H+ + 4-Imidazoleacetate in the cytosol. Imidazole acetaldehyde:NAD+ oxidoreductase (EC 1.2.1.3), encoded by MSIP34_RS00600 and MSIP34_RS05990. KEGG R04065.